IMP biosynthesis via de novo pathway in Nostocoides japonicum T1-X7

Class: Purine metabolism. Proteins placed by automatic annotation (unreviewed entries).

Sub-pathway: IMP from 5-formamido-1-(5-phospho-D-ribosyl)imidazole-4-carboxamide
Step 1 of 1: IMP cyclohydrolase (EC 3.5.4.10); phosphoribosylaminoimidazolecarboxamide formyltransferase (EC 2.1.2.3). Genes: purH (BN12_2420019, A0A077LWC6)
  IMP + H2O = 5-formamido-1-(5-phospho-D-ribosyl)imidazole-4-carboxamide [RHEA:18445]
  (6R)-10-formyltetrahydrofolate + 5-amino-1-(5-phospho-beta-D-ribosyl)imidazole-4-carboxamide = 5-formamido-1-(5-phospho-D-ribosyl)imidazole-4-carboxamide + (6S)-5,6,7,8-tetrahydrofolate [RHEA:22192]

Sub-pathway: N(1)-(5-phospho-D-ribosyl)glycinamide from 5-phospho-alpha-D-ribose 1-diphosphate
Step 1 of 2: amidophosphoribosyltransferase (EC 2.4.2.14). Genes: purF (BN12_10026, A0A077LV30)
  5-phospho-beta-D-ribosylamine + L-glutamate + diphosphate = 5-phospho-alpha-D-ribose 1-diphosphate + L-glutamine + H2O [RHEA:14905]
Step 2 of 2: phosphoribosylamine--glycine ligase (EC 6.3.4.13). Genes: purD (BN12_2470002, A0A077M1G5)
  5-phospho-beta-D-ribosylamine + glycine + ATP = N(1)-(5-phospho-beta-D-ribosyl)glycinamide + ADP + phosphate + H(+) [RHEA:17453]

Sub-pathway: N(2)-formyl-N(1)-(5-phospho-D-ribosyl)glycinamide from N(1)-(5-phospho-D-ribosyl)glycinamide (10-formyl THF route)
Step 1 of 1: phosphoribosylglycinamide formyltransferase 1 (EC 2.1.2.2). Genes: purN (BN12_2420009, A0A077LWB5)
  N(1)-(5-phospho-beta-D-ribosyl)glycinamide + (6R)-10-formyltetrahydrofolate = N(2)-formyl-N(1)-(5-phospho-beta-D-ribosyl)glycinamide + (6S)-5,6,7,8-tetrahydrofolate + H(+) [RHEA:15053]

Sub-pathway: 5-amino-1-(5-phospho-D-ribosyl)imidazole from N(2)-formyl-N(1)-(5-phospho-D-ribosyl)glycinamide
Step 1 of 2: phosphoribosylformylglycinamidine synthase (EC 6.3.5.3). Genes: purL (BN12_10005, A0A077LSJ7)
  N(2)-formyl-N(1)-(5-phospho-beta-D-ribosyl)glycinamide + L-glutamine + ATP + H2O = 2-formamido-N(1)-(5-O-phospho-beta-D-ribosyl)acetamidine + L-glutamate + ADP + phosphate + H(+) [RHEA:17129]
Step 2 of 2: phosphoribosylformylglycinamidine cyclo-ligase (EC 6.3.3.1). Genes: purM (BN12_10029, A0A077LTQ6)
  2-formamido-N(1)-(5-O-phospho-beta-D-ribosyl)acetamidine + ATP = 5-amino-1-(5-phospho-beta-D-ribosyl)imidazole + ADP + phosphate + H(+) [RHEA:23032]

Sub-pathway: 5-amino-1-(5-phospho-D-ribosyl)imidazole-4-carboxylate from 5-amino-1-(5-phospho-D-ribosyl)imidazole (N5-CAIR route)
Step 1 of 2: 5-(carboxyamino)imidazole ribonucleotide synthase (EC 6.3.4.18). Genes: purK (BN12_410020, A0A077LZC0)
  5-amino-1-(5-phospho-beta-D-ribosyl)imidazole + hydrogencarbonate + ATP = 5-carboxyamino-1-(5-phospho-D-ribosyl)imidazole + ADP + phosphate + 2 H(+) [RHEA:19317]
Step 2 of 2: 5-(carboxyamino)imidazole ribonucleotide mutase (EC 5.4.99.18). Genes: purE (BN12_410018, A0A077M089)
  5-carboxyamino-1-(5-phospho-D-ribosyl)imidazole + H(+) = 5-amino-1-(5-phospho-D-ribosyl)imidazole-4-carboxylate [RHEA:13193]

Sub-pathway: 5-amino-1-(5-phospho-D-ribosyl)imidazole-4-carboxamide from 5-amino-1-(5-phospho-D-ribosyl)imidazole-4-carboxylate
Step 1 of 2: phosphoribosylaminoimidazolesuccinocarboxamide synthase (EC 6.3.2.6). Genes: purC (BN12_2470004, A0A077LYS6)
  5-amino-1-(5-phospho-D-ribosyl)imidazole-4-carboxylate + L-aspartate + ATP = (2S)-2-[5-amino-1-(5-phospho-beta-D-ribosyl)imidazole-4-carboxamido]succinate + ADP + phosphate + 2 H(+) [RHEA:22628]

Sub-pathway: formate from 10-formyl-5,6,7,8-tetrahydrofolate
Step 1 of 1: formyltetrahydrofolate deformylase (EC 3.5.1.10). Genes: purU (BN12_440023, A0A077M5N4)
  (6R)-10-formyltetrahydrofolate + H2O = (6S)-5,6,7,8-tetrahydrofolate + formate + H(+) [RHEA:19833]
